Organism: Phytophthora ramorum. Proteins placed by automatic annotation (unreviewed entries).

Sub-pathway: 2-dehydro-3-deoxy-D-gluconate from pectin
Step 1 of 5: pectinesterase (EC 3.1.1.11). Genes: Phyra71191 (H3G8H4), Phyra71818 (H3G9S9), Phyra72026 (H3GA77), Phyra72192 (H3GAK2), Phyra72340 (H3GAW0), Phyra72489 (H3GB67), Phyra74392 (H3GFC2), Phyra79718 (H3GS17), Phyra81929 (H3GWR2), Phyra87811 (H3HA95)
  [(1->4)-alpha-D-galacturonosyl methyl ester](n) + n H2O = [(1->4)-alpha-D-galacturonosyl](n) + n methanol + n H(+) [RHEA:22380]

Not placed at a step:
Other members. Genes: Phyra87810 (H3HA94)

Pathway: pectin degradation (glycan metabolism) in Phytophthora ramorum.
